Organism: Solanum tuberosum
Source: MapMan bin assignment (PLAZA 5.0)

Genes assigned to this bin (1):
- R1 (starch-granule-bound R1 protein)

MapMan bin: Carbohydrate metabolism > starch metabolism > degradation > phosphorylation > glucan, water dikinase (GWD)
Identifier: 3.2.3.1.1
Parent bin: Carbohydrate metabolism > starch metabolism > degradation > phosphorylation
